L-histidine degradation into L-glutamate in Polycladomyces abyssicola

Class: Amino-acid degradation. Proteins placed by automatic annotation (unreviewed entries).

Sub-pathway: N-formimidoyl-L-glutamate from L-histidine
Step 1 of 3: histidine ammonia-lyase (EC 4.3.1.3). Genes: hutH (JIR001_12940, A0A8D5ZNM0)
  L-histidine = trans-urocanate + NH4(+) [RHEA:21232]
Step 2 of 3: urocanate hydratase (EC 4.2.1.49). Genes: hutU (JIR001_04740, A0A8D5UDW7)
  4-imidazolone-5-propanoate = trans-urocanate + H2O [RHEA:13101]
Step 3 of 3: imidazolonepropionase (EC 3.5.2.7). Genes: hutI (JIR001_04750, A0A8D5UEQ4)
  4-imidazolone-5-propanoate + H2O = N-formimidoyl-L-glutamate [RHEA:23660]
